UMP biosynthesis via salvage pathway in Streptomyces taklimakanensis

Class: Pyrimidine metabolism. Proteins placed by automatic annotation (unreviewed entries).

Sub-pathway: UMP from uracil
Step 1 of 1: uracil phosphoribosyltransferase (EC 2.4.2.9). Genes: upp (F0L17_13540, A0A6G2BCY7)
  UMP + diphosphate = 5-phospho-alpha-D-ribose 1-diphosphate + uracil [RHEA:13017]
